ecModel_batch_curated (Yeast-Species-GEMs, ec_Naumovozyma_castellii_GEM): Nicotinate and nicotinamide metabolism
Organism: Naumovozyma castellii
39 reactions and 23 genes.

- CMP + H2O → cytidine + phosphate in the cytoplasm. 5'-nucleotidase (CMP) (EC 3.1.3.-), encoded by G0VF48_NAUCC or NCAS0F03810.
- H2O + UMP → phosphate + uridine in the cytoplasm. 5'-nucleotidase (UMP) (EC 3.1.3.-), encoded by G0VF48_NAUCC or NCAS0F03810.
- H2O + uridine → D-ribose + uracil in the cytoplasm. uridine hydrolase (EC 3.2.2.3), encoded by G0V8G1_NAUCC.
- H2O + NAD → AMP + 2 H+ + NMN in the peroxisome. NAD diphosphatase (EC 3.6.1.22), encoded by G0VEK7_NAUCC.
- ATP + NAD → ADP + H+ + NADP(+) in the cytoplasm. NAD kinase (EC 2.7.1.23, 2.7.1.86), encoded by G0VHJ6_NAUCC or G0V8R0_NAUCC.
- H2O + NADP(+) + succinic semialdehyde + 1.5783e-06 prot_G0VFE9 → 2 H+ + NADPH + succinate in the cytoplasm. succinate-semialdehyde dehydrogenase (NADP) (No1), encoded by G0VFE9_NAUCC.
- ATP + NAD → ADP + H+ + NADP(+) in the mitochondrion. NAD kinase (EC 2.7.1.23, 2.7.1.86), encoded by G0VHJ6_NAUCC or G0VIT3_NAUCC or G0V8R0_NAUCC.
- ATP + NADH → ADP + H+ + NADPH in the cytoplasm. NADH kinase (EC 2.7.1.23, 2.7.1.86), encoded by G0VHJ6_NAUCC or G0V8R0_NAUCC.
- ATP + NADH → ADP + H+ + NADPH in the mitochondrion. NADH kinase mitochondrial (EC 2.7.1.23, 2.7.1.86), encoded by G0VHJ6_NAUCC or G0VIT3_NAUCC or G0V8R0_NAUCC.
- ATP + nicotinamide ribose → ADP + H+ + NMN in the cytoplasm. ribosylnicotinamide kinase (EC 2.7.1.173, 2.7.1.22), encoded by G0VI91_NAUCC.
- ATP + H+ + NMN → pmet_r_0783 in the cytoplasm. nicotinamide-nucleotide adenylyltransferase (arm), encoded by G0VAV4_NAUCC or G0VKN1_NAUCC.
- pmet_r_0783 + 5.1536e-06 prot_G0VAV4 → diphosphate + NAD in the cytoplasm. nicotinamide-nucleotide adenylyltransferase (No1), encoded by G0VAV4_NAUCC.
- pmet_r_0783 + 5.1536e-06 prot_G0VKN1 → diphosphate + NAD in the cytoplasm. nicotinamide-nucleotide adenylyltransferase (No2), encoded by G0VKN1_NAUCC.
- H2O + IMP + 3.3347e-07 prot_G0VJ74 → inosine + phosphate in the cytoplasm. 5'-nucleotidase (IMP) (No1), encoded by G0VJ74_NAUCC.
- inosine + phosphate + 2.3343e-06 prot_G0VIQ5 → alpha-D-ribose 1-phosphate(2-) + hypoxanthine in the cytoplasm. inosine phosphorylase (No1), encoded by G0VIQ5_NAUCC.
- alpha-D-ribose 1-phosphate(2-) + guanine + 1.7581e-06 prot_G0VIQ5 → guanosine + phosphate in the cytoplasm. guanosine phosphorylase (reversible) (No1), encoded by G0VIQ5_NAUCC.
- guanosine + phosphate + 4.7081e-06 prot_G0VIQ5 → alpha-D-ribose 1-phosphate(2-) + guanine in the cytoplasm. guanosine phosphorylase (No1), encoded by G0VIQ5_NAUCC.
- alpha-D-ribose 1-phosphate(2-) + hypoxanthine + 2.1872e-06 prot_G0VIQ5 → inosine + phosphate in the cytoplasm. inosine phosphorylase (reversible) (No1), encoded by G0VIQ5_NAUCC.
- H2O + NAD → pmet_r_0767 in the nucleus. NAD nucleosidase nuclear (arm), encoded by G0VCX8_NAUCC or G0VHT7_NAUCC or NCAS0I02160 or G0VBR3_NAUCC or G0VKK3_NAUCC.
- pmet_r_0767 [nucleus] + 2.0129e-05 prot_G0VCX8 [cytoplasm] → ADP-ribose [nucleus] + H+ [nucleus] + nicotinamide [nucleus]. NAD nucleosidase nuclear (No1), encoded by G0VCX8_NAUCC.
- pmet_r_0767 [nucleus] + 2.0129e-05 prot_G0VHT7 [cytoplasm] → ADP-ribose [nucleus] + H+ [nucleus] + nicotinamide [nucleus]. NAD nucleosidase nuclear (No2), encoded by G0VHT7_NAUCC.
- pmet_r_0767 [nucleus] + 2.0129e-05 prot_G0VK50 [cytoplasm] → ADP-ribose [nucleus] + H+ [nucleus] + nicotinamide [nucleus]. NAD nucleosidase nuclear (No3), encoded by NCAS0I02160.
- pmet_r_0767 [nucleus] + 2.0129e-05 prot_G0VBR3 [cytoplasm] → ADP-ribose [nucleus] + H+ [nucleus] + nicotinamide [nucleus]. NAD nucleosidase nuclear (No4), encoded by G0VBR3_NAUCC.
- pmet_r_0767 [nucleus] + 2.0129e-05 prot_G0VKK3 [cytoplasm] → ADP-ribose [nucleus] + H+ [nucleus] + nicotinamide [nucleus]. NAD nucleosidase nuclear (No5), encoded by G0VKK3_NAUCC.
- H+ + nicotinate + PRPP → pmet_r_0775 in the mitochondrion. NAPRtase (arm), encoded by G0VBC7_NAUCC or NCAS0C01440.
- 0.0011111 prot_G0VBC7 [cytoplasm] + pmet_r_0775 [mitochondrion] → diphosphate [mitochondrion] + nicotinic acid D-ribonucleotide [mitochondrion]. NAPRtase (No1), encoded by G0VBC7_NAUCC.
- 0.0011111 prot_G0VCC5 [cytoplasm] + pmet_r_0775 [mitochondrion] → diphosphate [mitochondrion] + nicotinic acid D-ribonucleotide [mitochondrion]. NAPRtase (No2), encoded by NCAS0C01440.
- ATP [nucleus] + H+ [nucleus] + NMN [nucleus] + 5.1536e-06 prot_G0VKN1 [cytoplasm] → diphosphate [nucleus] + NAD [nucleus]. nicotinamide-nucleotide adenylyltransferase (No1), encoded by G0VKN1_NAUCC.
- nicotinamide ribose + phosphate + 4.9603e-06 prot_G0VE66 + 4.9603e-06 prot_G0V8G1 + 4.9603e-06 prot_G0VIQ5 → alpha-D-ribose 1-phosphate(2-) + H+ + nicotinamide in the cytoplasm. purine-nucleoside phosphorylase (No1), encoded by G0V8G1_NAUCC and G0VE66_NAUCC and G0VIQ5_NAUCC.
- H2O + nicotinamide → ammonium + nicotinate in the cytoplasm. nicotinamidase (EC 3.5.1.19), encoded by G0V5K8_NAUCC.
- H+ + nicotinate + PRPP → pmet_r_0774 in the cytoplasm. NAPRtase (arm), encoded by G0VBC7_NAUCC or NCAS0C01440.
- pmet_r_0774 + 0.0011111 prot_G0VBC7 → diphosphate + nicotinic acid D-ribonucleotide in the cytoplasm. NAPRtase (No1), encoded by G0VBC7_NAUCC.
- ATP + H+ + nicotinic acid D-ribonucleotide + 5.1536e-06 prot_G0VKN1 → deamido-NAD(+) + diphosphate in the cytoplasm. nicotinate-nucleotide adenylyltransferase (No1), encoded by G0VKN1_NAUCC.
- ATP + deamido-NAD(+) + H2O + L-glutamine + 4.3403e-05 prot_G0VIZ3 → AMP + diphosphate + H+ + L-glutamate + NAD in the cytoplasm. NAD synthase (No1), encoded by G0VIZ3_NAUCC.
- pmet_r_0774 + 0.0011111 prot_G0VCC5 → diphosphate + nicotinic acid D-ribonucleotide in the cytoplasm. NAPRtase (No2), encoded by NCAS0C01440.
- ATP [nucleus] + deamido-NAD(+) [nucleus] + H2O [nucleus] + L-glutamine [nucleus] + 4.3403e-05 prot_G0VIZ3 [cytoplasm] → AMP [nucleus] + diphosphate [nucleus] + H+ [nucleus] + L-glutamate [nucleus] + NAD [nucleus]. NAD synthase (No1), encoded by G0VIZ3_NAUCC.
- AMP [nucleus] + diphosphate [nucleus] + H+ [nucleus] + L-glutamate [nucleus] + NAD [nucleus] + 4.3403e-05 prot_G0VIZ3 [cytoplasm] → ATP [nucleus] + deamido-NAD(+) [nucleus] + H2O [nucleus] + L-glutamine [nucleus]. NAD synthase (reversible) (No1), encoded by G0VIZ3_NAUCC.
- guanosine [mitochondrion] + phosphate [mitochondrion] + 4.7081e-06 prot_G0VIQ5 [cytoplasm] → alpha-D-ribose 1-phosphate(2-) [mitochondrion] + guanine [mitochondrion]. guanosine phosphorylase (No1), encoded by G0VIQ5_NAUCC.
- alpha-D-ribose 1-phosphate(2-) [mitochondrion] + guanine [mitochondrion] + 1.7581e-06 prot_G0VIQ5 [cytoplasm] → guanosine [mitochondrion] + phosphate [mitochondrion]. guanosine phosphorylase (reversible) (No1), encoded by G0VIQ5_NAUCC.